Organism: Fusarium nygamai. Proteins placed by automatic annotation (unreviewed entries).

Sub-pathway: (R,R)-butane-2,3-diol from pyruvate
Step 2 of 3: acetolactate decarboxylase (EC 4.1.1.5). Genes: FNYG_09935 (A0A2K0W2M0)
  (2S)-2-acetolactate + H(+) = (R)-acetoin + CO2 [RHEA:21580]

Pathway: (R,R)-butane-2,3-diol biosynthesis (polyol metabolism) in Fusarium nygamai.
